Escherichia coli AR_0006
========================

Carbohydrate-active enzymes of this genome, by CAZy family (locus or protein name [GenBank protein]).
Taxonomy ID: 562
Lineage: cellular organisms; Bacteria; Pseudomonadati; Pseudomonadota; Gammaproteobacteria; Enterobacterales; Enterobacteriaceae; Escherichia
Glycoside Hydrolases (GH) in 54 proteins; GlycosylTransferases (GT) in 41 proteins; Carbohydrate Esterases (CE) in 6 proteins; Carbohydrate-Binding Modules (CBM) in 8 proteins

GH1 (3): AM333_00040 [ATX40257.1]; AM333_18045 [ATX43438.1]; AM333_24815 [ATX45060.1]
GH2 (3): AM333_10860 (LacZ) [ATX42171.1]; AM333_01290 [ATX40476.1]; AM333_18715 [ATX43561.1]
GH3 (2): AM333_15135 [ATX42934.1]; AM333_21835 [ATX44116.1]
GH4 (3): AM333_04690 [ATX41093.1]; AM333_07165 [ATX41522.1]; AM333_19340 [ATX43675.1]
GH8 (1): AM333_03710 [ATX40914.1]
GH13 (4): AM333_03960 [ATX40958.1]; AM333_07845 (TreC) [ATX41646.1]; AM333_20360 [ATX43862.1]; AM333_16645 [ATX43196.1]
GH23 (4): AM333_15870 [ATX43064.1]; AM333_00365 [ATX40317.1]; AM333_08950 [ATX44933.1]; AM333_24145 [ATX44546.1]
GH23+CBM50+CBM50 (1): AM333_10130 [ATX42048.1]
GH24 (2): AM333_15410 [ATX42983.1]; AM333_18315 [ATX43486.1]
GH25 (1): AM333_21690 [ATX44088.1]
GH31 (4): AM333_13375 [ATX42612.1]; AM333_04450 [ATX41051.1]; AM333_05775 [ATX41275.1]; AM333_04490 [ATX41057.1]
GH32 (1): AM333_23060 [ATX44345.1]
GH37 (2): AM333_03635 (TreF) [ATX40902.1]; AM333_15920 (TreA) [ATX43073.1]
GH38 (1): AM333_12805 [ATX42513.1]
GH63 (1): AM333_01310 [ATX40480.1]
GH65 (1): AM333_16680 [ATX43203.1]
GH73 (1): AM333_14985 (FlgJ) [ATX42904.1]
GH77 (1): AM333_02960 [ATX40780.1]
GH102 (1): AM333_25380 [ATX44768.1]
GH103 (1): AM333_24740 [ATX44648.1]
GH104 (3): AM333_13975 [ATX42721.1]; AM333_17025 [ATX43261.1]; AM333_21505 [ATX44053.1]
GH127 (1): AM333_04035 [ATX40973.1]
GH186 (2): AM333_14825 (MdoG) [ATX44978.1]; AM333_17380 (MdoD) [ATX43323.1]
GHnc (6): AM333_03955 [ATX40957.1]; AM333_26585 [ATX45168.1]; AM333_27860 [ATX45380.1]; AM333_27295 [ATX45280.1]; AM333_25635 [ATX44812.1]; AM333_15085 [ATX42924.1]
GT2 (10): AM333_03720 (BcsA) [ATX40916.1]; AM333_14705 (PgaC) [ATX42853.1]; AM333_04200 [ATX41005.1]; AM333_14830 [ATX42874.1]; AM333_10945 [ATX42185.1]; AM333_21260 [ATX44005.1]; AM333_21145 [ATX43982.1]; AM333_21280 [ATX44009.1]; AM333_22515 [ATX44241.1]; AM333_21135 (fragment) [ATX45042.1]
GT4 (5): AM333_04275 [ATX41018.1]; AM333_21270 (WcaC) [ATX44007.1]; AM333_21140 [ATX43981.1]; AM333_21235 (WcaI) [ATX44000.1]; AM333_21205 (WcaL) [ATX43994.1]
GT5 (1): AM333_03045 [ATX40794.1]
GT8 (3): AM333_04260 [ATX41015.1]; AM333_04250 (fragment) [ATX41013.1]; AM333_04265 [ATX41016.1]
GT9 (3): AM333_04280 [ATX41019.1]; AM333_04220 [ATX41009.1]; AM333_04225 [ATX41010.1]
GT19 (1): AM333_09980 [ATX42025.1]
GT20 (1): AM333_20195 [ATX43834.1]
GT25 (1): AM333_04235 [ATX41012.1]
GT26 (1): AM333_05280 [ATX41191.1]
GT28 (1): AM333_09510 (MurG) [ATX41936.1]
GT30 (1): AM333_04285 [ATX41020.1]
GT35 (2): AM333_02965 [ATX40781.1]; AM333_03040 [ATX40793.1]
GT51 (4): AM333_01945 [ATX40595.1]; AM333_09810 (MrcB) [ATX41993.1]; AM333_02830 [ATX40758.1]; AM333_23945 [ATX44507.1]
GT56 (1): AM333_05270 [ATX41189.1]
GT83 (1): AM333_22530 [ATX44244.1]
GT107+GT107 (1): AM333_00625 [ATX40357.1]
GT119 (2): AM333_12355 [ATX42439.1]; AM333_09505 [ATX41935.1]
GT120 (1): AM333_05275 [ATX41190.1]
GT121 (1): AM333_04230 [ATX41011.1]
CE4+GH153 (1): AM333_14710 (PgaB) [ATX42854.1]
CE8 (1): AM333_13095 [ATX42561.1]
CE9 (2): AM333_01595 (NagA) [ATX40530.1]; AM333_12520 [ATX42462.1]
CE11 (1): AM333_09540 (LpxC) [ATX41942.1]
CEnc (1): AM333_08465 [ATX44928.1]
CBM34+GH13 (1): AM333_11145 [ATX42221.1]
CBM48+GH13 (2): AM333_03055 [ATX40796.1]; AM333_03060 [ATX40797.1]
CBM50 (4): AM333_24985 [ATX44692.1]; AM333_20000 [ATX43798.1]; AM333_25770 [ATX44833.1]; AM333_24560 [ATX44617.1]